Oxidoreductases: acting on a sulfur group of donors (EC 1.8) in the metabolic network rhea_BORBU of Borreliella burgdorferi (strain ATCC 35210 / DSM 4680 / CIP 102532 / B31) (Borrelia burgdorferi)

- thioredoxin-disulfide reductase (NADPH): [thioredoxin]-dithiol + NADP(+) <=> [thioredoxin]-disulfide + NADPH [generic compartment 1]. Genes: BB_0515. EC 1.8.1.9
